RNA processing > messenger ribonucleoparticle (mRNP) export > TREX-2 mRNP trafficking complex > component PCID2/Thp1
Anthoceros agrestis, MapMan bin assignment (PLAZA 5.0)

Identifier: 16.10.2.2
Parent bin: RNA processing > messenger ribonucleoparticle (mRNP) export > TREX-2 mRNP trafficking complex

Genes assigned to this bin (1):
- AagrBONN_evm.TU.Sc2ySwM_344.906
